Organism: Anthoceros agrestis
Source: MapMan bin assignment (PLAZA 5.0)

Genes assigned to this bin (1):
- AagrBONN_evm.TU.Sc2ySwM_344.1771

MapMan bin: Enzyme classification > EC_4 lyases > EC_4.6 phosphorus-oxygen lyase
Identifier: 50.4.5
Parent bin: Enzyme classification > EC_4 lyases
